One subsystem of Gut microbiome atlas model msp_0793, a genome-scale metabolic model of unclassified Clostridiales Family XIII. Incertae Sedis (metagenomic species pangenome msp_0793): 3 reactions.
The model file names no subsystems; reactions are grouped by the subsystem or pathway that their identifiers have in BiGG, VMH, KEGG or MetaCyc, so a group may be only a fragment of its pathway.

1. rxn07804, EC 1.-.-.-
   2 NADPH + 2 H+ + Trinitrotoluene -> H2O + 2 NADP + 4-Hydroxylamino-2,6-dinitrotoluene  (cytosol)

2. rxn07807, EC 1.-.-.-
   2 NADH + 2 H+ + Trinitrotoluene -> H2O + 2 NAD + 4-Hydroxylamino-2,6-dinitrotoluene  (cytosol)

3. rxn07832, EC 1.-.-.-
   2 NADH + 2 H+ + Trinitrotoluene <-> H2O + 2 NAD + 2-Hydroxylamino-4,6-dinitrotoluene  (cytosol)

Subsystem: Nitrotoluene degradation